# Protein modification > acetylation > NatA N-terminal acetylase complex

Organism: Lotus japonicus
Source: MapMan bin assignment (PLAZA 5.0)

Protein modification > acetylation > NatA N-terminal acetylase complex > catalytic component NAA10 (1):
Lj3g0001707

Protein modification > acetylation > NatA N-terminal acetylase complex > auxiliary component NAA15 (2):
Lj3g0010300, Lj3g0020255

Identifier: 18.2.1
Parent bin: Protein modification > acetylation
Child terms with annotated genes: Protein modification > acetylation > NatA N-terminal acetylase complex > catalytic component NAA10 (1); Protein modification > acetylation > NatA N-terminal acetylase complex > auxiliary component NAA15 (2)
